Organism: Compostimonas suwonensis. Proteins placed by automatic annotation (unreviewed entries).

Member: coproporphyrin ferrochelatase (EC 4.99.1.9). Genes: cpfC (CLV54_0263, A0A2M9C3Y1)
  Fe-coproporphyrin III + 2 H(+) = coproporphyrin III + Fe(2+) [RHEA:49572]

Pathway: protoheme biosynthesis (porphyrin-containing compound metabolism) in Compostimonas suwonensis.
